Cobalamin transport and metabolism - Sphingomonas suaedae
KEGG pathway ssua04980
Organism: Sphingomonas suaedae (Prokaryotes > Bacteria > Alphaproteobacteria > Sphingomonas)
Derived from the reference map by orthology, which does not show that the pathway is active here.
Class: Organismal Systems > Digestive system

Interactions and regulation (reference wiring, genes placed by orthology):
- FPZ54_16430 [MMAB] activates Cob(II)alamin by binding.
- Cobamide coenzyme activates scpA.

Genes:
- FPZ54_16430: cob(I)yrinic acid a,c-diamide adenosyltransferase [K00798; EC 2.5.1.17]
- scpA (FPZ54_01485): methylmalonyl-CoA mutase [K01847; EC 5.4.99.2]
- metH (FPZ54_08360): methionine synthase [K00548; EC 2.1.1.13]
- FPZ54_08365: 5-methyltetrahydrofolate--homocysteine methyltransferase [K00548; EC 2.1.1.13]
